Organism: Chinchilla lanigera
Source: Rat Genome Database Pathway Ontology annotations
Evidence codes: ISO sequence orthology

Genes annotated directly (1):
- LOC102010322 (cytochrome P450 1A2): ISO from SMPDB

Pathway: clomipramine pharmacokinetics pathway
The pathway of processing - absorption, distribution, metabolism or elimination - of clomipramine. Genetic variations can result in changes in the availability of the drug.
Identifier: PW:0002386
Parent terms: is a clomipramine drug pathway
